Organism: Siansivirga zeaxanthinifaciens CC-SAMT-1, genome GCF_000941055.1 (Bacteroidota); 2 of 3 orthologous groups of one pathway present.

- ThrB, Homoserine kinase (COG0083; EC 2.7.1.39): AW14_RS11310 (WP_044638909.1, 308 aa)
  L-homoserine + ATP = O-phospho-L-homoserine + ADP + H(+)
- ThrC, Threonine synthase (COG0498; EC 4.2.3.1): AW14_RS11305 (WP_044638908.1, 430 aa)
  O-phospho-L-homoserine + H2O = L-threonine + phosphate
Not found in this genome: SrkA (COG2334)

Pathway or system: Threonine biosynthesis.
